MapMan bin: RNA processing > pre-RNA splicing > spliceosome-associated non-snRNP MOS4-associated complex (MAC) > associated components > component SKIP/MAC6
Species: Chenopodium quinoa
Database: MapMan bin assignment (MapMan store resource 546)
Identifier: 16.1.3.2.2
Parent bin: RNA processing > pre-RNA splicing > spliceosome-associated non-snRNP MOS4-associated complex (MAC) > associated components

Genes assigned to this bin (4):
aur62010919-ra, aur62021432-ra, aur62029022-ra, aur62039009-ra
